A KEGG organism pathway
Organism: Cellulomonas chengniuliangii (Prokaryotes > Bacteria > Actinomycetota > Cellulomonas)
The steps and any description are KEGG's general ones. This genome's genes are matched to them by orthology.

## Reactions
  Cyclohexane-1-carboxylate => Cyclohexane-1-carbonyl-CoA. Cyclohexane-1-carboxylate + CoA + ATP <=> Cyclohexane-1-carbonyl-CoA + AMP + Diphosphate (R05620, EC 6.2.1.-). Catalysed by cyclohexanecarboxylate-CoA ligase: aroA (NP064_12535).
  Cyclohexane-1-carboxylate => trans-4-Hydroxycyclohexanecarboxylate. Cyclohexane-1-carboxylate + 2 Reduced ferredoxin + Oxygen + 2 H+ <=> trans-4-Hydroxycyclohexanecarboxylate + 2 Oxidized ferredoxin + H2O (R13327, EC 1.14.15.40). Catalysed by 3-phenylpropionate/trans-cinnamate dioxygenase ferredoxin reductase component: NP064_13190.
  Catechol => 2-Hydroxymuconate semialdehyde. Catechol + Oxygen <=> 2-Hydroxymuconate semialdehyde (R00816, EC 1.13.11.2). Catalysed by catechol 2,3-dioxygenase: NP064_05735.
  3-Oxoadipyl-CoA => Succinyl-CoA + Acetyl-CoA. Succinyl-CoA + Acetyl-CoA <=> CoA + 3-Oxoadipyl-CoA (R00829, EC 2.3.1.16). Catalysed by acetyl-CoA acyltransferase: NP064_08635.
  2-Carboxy-2,5-dihydro-5-oxofuran-2-acetate <=> 2-Oxo-2,3-dihydrofuran-5-acetate. 2-Carboxy-2,5-dihydro-5-oxofuran-2-acetate <=> 2-Oxo-2,3-dihydrofuran-5-acetate + CO2 (R03470, EC 4.1.1.44). Catalysed by 4-carboxymuconolactone decarboxylase: NP064_15020.
  3-Oxopimeloyl-CoA => Glutaryl-CoA. 3-Oxopimeloyl-CoA + CoA <=> Glutaryl-CoA + Acetyl-CoA (R05586, EC 2.3.1.16). Catalysed by acetyl-CoA acyltransferase: NP064_08635.
  Glutaryl-CoA => Crotonoyl-CoA. Glutaryl-CoA + Electron-transferring flavoprotein <=> Crotonoyl-CoA + Reduced electron-transferring flavoprotein + CO2 (R02488, EC 1.3.8.6). Catalysed by glutaryl-CoA dehydrogenase: NP064_05055.
  Acetoacetyl-CoA => Acetyl-CoA. 2 Acetyl-CoA <=> CoA + Acetoacetyl-CoA (R00238, EC 2.3.1.16, 2.3.1.9). Catalysed by acetyl-CoA C-acetyltransferase: NP064_01340, NP064_05060; acetyl-CoA acyltransferase: NP064_08635.
  3-Sulfocatechol => 2-Hydroxymuconate. 3-Sulfocatechol + Oxygen + H2O <=> 2-Hydroxymuconate + Sulfite (R07795, EC 1.13.11.2). Catalysed by catechol 2,3-dioxygenase: NP064_05735.

The pathway described above: Benzoate degradation - Cellulomonas chengniuliangii
KEGG pathway cche00362
Class: Metabolism > Xenobiotics biodegradation and metabolism
